MapMan bin: Photosynthesis > photophosphorylation > photosystem II > PS-II complex > component PsbR
Species: Arabidopsis thaliana
Database: MapMan bin assignment (PLAZA 5.0)
Identifier: 1.1.1.2.8
Parent bin: Photosynthesis > photophosphorylation > photosystem II > PS-II complex

Genes assigned to this bin (1):
- PSBR (photosystem II subunit R)
